One subsystem of EMBL GEMs Fulvivirga imtechensis AK7, a genome-scale metabolic model of Fulvivirga imtechensis AK7: 3 reactions and 2 genes.
The model file names no subsystems; reactions are grouped by the subsystem or pathway that their identifiers have in BiGG, VMH, KEGG or MetaCyc, so a group may be only a fragment of its pathway.

reaction | equation | compartment | EC | gene rule | PMID
Fatty acid  CoA ligase  hexadecanoate | ATP + CoA + Hexadecanoate (n-C16:0) → AMP + Palmitoyl-CoA (n-C16:0CoA) + Diphosphate | cytosol | 6.2.1.3 | WP_009580812.1 or WP_009580896.1 | -
Fatty acid  CoA ligase  hexadecenoate | ATP + CoA + Hexadecenoate (n-C16:1) → AMP + Hexadecenoyl-CoA (n-C16:1CoA) + Diphosphate | cytosol | - | WP_009580896.1 | -
Fatty acid  CoA ligase  octadecenoate | ATP + CoA + Octadecenoate (n-C18:1) → AMP + Octadecenoyl-CoA (n-C18:1CoA) + Diphosphate | cytosol | - | WP_009580896.1 | -

Genes: WP_009580812.1, WP_009580896.1

Subsystem: Fatty acid activation